# Fatty acid degradation - Natrinema sp. J7-2
KEGG pathway nat00071
Organism: Natrinema sp. J7-2 (Prokaryotes > Archaea > Methanobacteriota > Natrinema)
Projected from a reference pathway through KEGG orthologs, so not all of it need apply to this organism.
Only part of this genome's gene assignments is listed here.
Class: Metabolism > Lipid metabolism

## beta-Oxidation (module M00087, partly present)
Step 1: Palmitoyl-CoA => trans-Hexadec-2-enoyl-CoA. Palmitoyl-CoA + FAD <=> trans-Hexadec-2-enoyl-CoA + FADH2 (R01279, EC 1.3.8.7). Catalysed by acyl-CoA dehydrogenase: NJ7G_1892, NJ7G_3514, NJ7G_4348.
Step 2: trans-Hexadec-2-enoyl-CoA <=> (S)-3-Hydroxyhexadecanoyl-CoA. Reaction R04738.
Step 3: (S)-3-Hydroxyhexadecanoyl-CoA <=> 3-Oxopalmitoyl-CoA. Reaction R04737.
Step 4: 3-Oxopalmitoyl-CoA <=> Tetradecanoyl-CoA + Acetyl-CoA. Tetradecanoyl-CoA + Acetyl-CoA <=> CoA + 3-Oxopalmitoyl-CoA (R03991, EC 2.3.1.16). Catalysed by acetyl-CoA acyltransferase: NJ7G_0114, NJ7G_0174.
Step 5: Tetradecanoyl-CoA => trans-Tetradec-2-enoyl-CoA. Tetradecanoyl-CoA + FAD <=> trans-Tetradec-2-enoyl-CoA + FADH2 (R03990, EC 1.3.8.7). Catalysed by acyl-CoA dehydrogenase: NJ7G_1892, NJ7G_3514, NJ7G_4348.
Step 6: trans-Tetradec-2-enoyl-CoA <=> (S)-3-Hydroxytetradecanoyl-CoA. Reaction R04740.
Step 7: (S)-3-Hydroxytetradecanoyl-CoA <=> 3-Oxotetradecanoyl-CoA. Reaction R04739.
Step 8: 3-Oxotetradecanoyl-CoA <=> Lauroyl-CoA + Acetyl-CoA. Lauroyl-CoA + Acetyl-CoA <=> CoA + 3-Oxotetradecanoyl-CoA (R03858, EC 2.3.1.16). Catalysed by acetyl-CoA acyltransferase: NJ7G_0114, NJ7G_0174.
Step 9: Lauroyl-CoA => 2-trans-Dodecenoyl-CoA. Lauroyl-CoA + FAD <=> 2-trans-Dodecenoyl-CoA + FADH2 (R03857, EC 1.3.8.7). Catalysed by acyl-CoA dehydrogenase: NJ7G_1892, NJ7G_3514, NJ7G_4348.
Step 10: 2-trans-Dodecenoyl-CoA <=> (S)-3-Hydroxydodecanoyl-CoA. Reaction R04170.
Step 11: (S)-3-Hydroxydodecanoyl-CoA <=> 3-Oxododecanoyl-CoA. Reaction R04741.
Step 12: 3-Oxododecanoyl-CoA <=> Decanoyl-CoA + Acetyl-CoA. Decanoyl-CoA + Acetyl-CoA <=> CoA + 3-Oxododecanoyl-CoA (R04742, EC 2.3.1.16). Catalysed by acetyl-CoA acyltransferase: NJ7G_0114, NJ7G_0174.
Step 13: Decanoyl-CoA => trans-Dec-2-enoyl-CoA. Decanoyl-CoA + FAD <=> trans-Dec-2-enoyl-CoA + FADH2 (R04754, EC 1.3.8.7). Catalysed by acyl-CoA dehydrogenase: NJ7G_1892, NJ7G_3514, NJ7G_4348.
Step 14: trans-Dec-2-enoyl-CoA <=> (S)-Hydroxydecanoyl-CoA. Reaction R04744.
Step 15: (S)-Hydroxydecanoyl-CoA <=> 3-Oxodecanoyl-CoA. Reaction R04743.
Step 16: 3-Oxodecanoyl-CoA <=> Octanoyl-CoA + Acetyl-CoA. Octanoyl-CoA + Acetyl-CoA <=> CoA + 3-Oxodecanoyl-CoA (R03778, EC 2.3.1.16). Catalysed by acetyl-CoA acyltransferase: NJ7G_0114, NJ7G_0174.
Step 17: Octanoyl-CoA => trans-Oct-2-enoyl-CoA. Octanoyl-CoA + FAD <=> trans-Oct-2-enoyl-CoA + FADH2 (R03777, EC 1.3.8.7). Catalysed by acyl-CoA dehydrogenase: NJ7G_1892, NJ7G_3514, NJ7G_4348.
Step 18: trans-Oct-2-enoyl-CoA <=> (S)-3-Hydroxyoctanoyl-CoA. Reaction R04746.
Step 19: (S)-3-Hydroxyoctanoyl-CoA <=> 3-Oxooctanoyl-CoA. Reaction R04745.
Step 20: 3-Oxooctanoyl-CoA <=> Hexanoyl-CoA + Acetyl-CoA. Hexanoyl-CoA + Acetyl-CoA <=> CoA + 3-Oxooctanoyl-CoA (R04747, EC 2.3.1.16). Catalysed by acetyl-CoA acyltransferase: NJ7G_0114, NJ7G_0174.
Step 21: Hexanoyl-CoA => trans-Hex-2-enoyl-CoA. Hexanoyl-CoA + FAD <=> trans-Hex-2-enoyl-CoA + FADH2 (R04751, EC 1.3.8.7). Catalysed by acyl-CoA dehydrogenase: NJ7G_1892, NJ7G_3514, NJ7G_4348.
Step 22: trans-Hex-2-enoyl-CoA <=> (S)-Hydroxyhexanoyl-CoA. Reaction R04749.
Step 23: (S)-Hydroxyhexanoyl-CoA <=> 3-Oxohexanoyl-CoA. Reaction R04748.
Step 24: 3-Oxohexanoyl-CoA <=> Butanoyl-CoA + Acetyl-CoA. Acetyl-CoA + Butanoyl-CoA <=> CoA + 3-Oxohexanoyl-CoA (R01177, EC 2.3.1.16, 2.3.1.9). Catalysed by acetyl-CoA C-acetyltransferase: NJ7G_0784, NJ7G_2315, NJ7G_3393, NJ7G_3395, NJ7G_3667; acetyl-CoA acyltransferase: NJ7G_0114, NJ7G_0174.
Step 25: Butanoyl-CoA => Crotonoyl-CoA. Butanoyl-CoA + FAD <=> FADH2 + Crotonoyl-CoA (R01175, EC 1.3.8.7). Catalysed by acyl-CoA dehydrogenase: NJ7G_1892, NJ7G_3514, NJ7G_4348.
Step 26: Crotonoyl-CoA <=> (S)-3-Hydroxybutanoyl-CoA. Reaction R03026.
Step 27: (S)-3-Hydroxybutanoyl-CoA <=> Acetoacetyl-CoA. Reaction R01975.
Step 28: Acetoacetyl-CoA <=> Acetyl-CoA. 2 Acetyl-CoA <=> CoA + Acetoacetyl-CoA (R00238, EC 2.3.1.16, 2.3.1.9). Catalysed by acetyl-CoA C-acetyltransferase: NJ7G_0784, NJ7G_2315, NJ7G_3393, NJ7G_3395, NJ7G_3667; acetyl-CoA acyltransferase: NJ7G_0114, NJ7G_0174.

## Further reactions
Hexadecanoic acid <=> Palmitoyl-CoA. ATP + Hexadecanoic acid + CoA <=> AMP + Palmitoyl-CoA + Diphosphate (R01280, EC 6.2.1.3). Catalysed by long-chain-fatty-acid---CoA ligase: NJ7G_0111, NJ7G_0182, NJ7G_3331, NJ7G_3539.
Glutaryl-CoA => Crotonoyl-CoA. Glutaryl-CoA + FAD <=> FADH2 + Crotonoyl-CoA + CO2 (R02487, EC 1.3.8.6). Catalysed by glutaryl-CoA dehydrogenase: NJ7G_0107.
Primary alcohol <=> Aldehyde. Primary alcohol + NAD+ <=> Aldehyde + NADH + H+ (R00623, EC 1.1.1.1). Catalysed by alcohol dehydrogenase: NJ7G_0359, NJ7G_1014, NJ7G_2015.
Aldehyde <=> Fatty acid. Aldehyde + NAD+ + H2O <=> Fatty acid + NADH + H+ (R00631, EC 1.2.1.3). Catalysed by aldehyde dehydrogenase (NAD+): NJ7G_0204, NJ7G_1123, NJ7G_1141, NJ7G_1947.

## Modules complete in this genome
beta-Oxidation, acyl-CoA synthesis (M00086)
